Organism: Brevibacterium aurantiacum SMQ-1335, genome GCF_001729525.1 (Actinomycetota); 10 of 11 orthologous groups of one pathway present.

- IlvA, Threonine deaminase (COG1171; EC 4.3.1.19): BLSMQ_RS00665 (WP_069599182.1, 336 aa), BLSMQ_RS17195 (WP_069600956.1, 428 aa)
- IlvB, Acetolactate synthase large subunit (COG0028; EC 2.2.1.6): BLSMQ_RS03750 (WP_236850643.1, 583 aa), BLSMQ_RS03870 (WP_069599558.1, 196 aa), BLSMQ_RS06855 (WP_009884768.1, 538 aa), BLSMQ_RS12440 (WP_069600386.1, 551 aa), BLSMQ_RS12760 (WP_069600430.1, 552 aa), BLSMQ_RS13355 (WP_069600490.1, 645 aa), BLSMQ_RS14475 (WP_069600630.1, 562 aa), BLSMQ_RS14485 (WP_069600632.1, 550 aa), BLSMQ_RS15725 (WP_069600802.1, 535 aa), BLSMQ_RS17490 (WP_009881741.1, 571 aa), BLSMQ_RS18875 (WP_009882824.1, 551 aa)
- IlvH, Acetolactate synthase small subunit (COG0440; EC 2.2.1.6): BLSMQ_RS13350 (WP_009882629.1, 170 aa)
- IlvC, Ketol-acid reductoisomerase (COG0059; EC 1.1.1.86): BLSMQ_RS13345 (WP_069600489.1, 343 aa)
- IlvD, Dihydroxyacid dehydratase (COG0129; EC 4.2.1.9): BLSMQ_RS13420 (WP_069600497.1, 570 aa)
- LeuA, Isopropylmalate synthase (COG0119; EC 2.3.3.13): BLSMQ_RS01105 (WP_009882120.1, 306 aa), BLSMQ_RS02795 (WP_069599434.1, 311 aa), BLSMQ_RS11520 (WP_069600282.1, 588 aa)
- LeuC, 3-isopropylmalate dehydratase large subunit (COG0065; EC 4.2.1.33): BLSMQ_RS13180 (WP_069600476.1, 496 aa)
- LeuD, 3-isopropylmalate dehydratase small subunit (COG0066; EC 4.2.1.33): BLSMQ_RS13175 (WP_069600475.1, 199 aa)
- IlvE, Branched-chain amino acid aminotransferase (COG0115; EC 2.6.1.42): BLSMQ_RS13315 (WP_009882622.1, 363 aa), BLSMQ_RS18145 (WP_009882287.1, 294 aa)
- AspB, Alanine aminotransferase (COG0436; EC 2.6.1.2): BLSMQ_RS01605 (WP_069599290.1, 389 aa), BLSMQ_RS01650 (WP_069599292.1, 398 aa), BLSMQ_RS08315 (WP_069600001.1, 378 aa), BLSMQ_RS08515 (WP_069600017.1, 423 aa), BLSMQ_RS18085 (WP_069601064.1, 401 aa), BLSMQ_RS18685 (WP_069601128.1, 422 aa)
Not found in this genome: TyrB (COG1448)

Pathway or system: Isoleucine, leucine, valine biosynthesis.
